# Glycolysis / Gluconeogenesis - Prevotella mikamonis GTC17253
KEGG pathway pmik00010
Organism: Prevotella mikamonis GTC17253
The steps and any description are KEGG's general ones. This genome's genes are matched to them by orthology.
Only part of this genome's gene assignments is listed here.
Class: Metabolism > Carbohydrate metabolism

Reactions
  D-Glyceraldehyde 3-phosphate <=> 3-Phospho-D-glyceroyl phosphate. D-Glyceraldehyde 3-phosphate + Orthophosphate + NAD+ <=> 3-Phospho-D-glyceroyl phosphate + NADH + H+ (R01061, EC 1.2.1.12). Catalysed by glyceraldehyde 3-phosphate dehydrogenase (phosphorylating): gap (GTC17253_03810).
  Phosphoenolpyruvate => Pyruvate. ATP + Pyruvate <=> ADP + Phosphoenolpyruvate (R00200, EC 2.7.1.40). Catalysed by pyruvate kinase: pyk (GTC17253_04730).
  Pyruvate <=> Phosphoenolpyruvate. ATP + Pyruvate + Orthophosphate <=> AMP + Phosphoenolpyruvate + Diphosphate (R00206, EC 2.7.9.1). Catalysed by pyruvate, orthophosphate dikinase: ppdK (GTC17253_06550).
